Nitrogen metabolism in Trichoderma reesei QM6a

Class: Energy metabolism. Proteins placed by automatic annotation (unreviewed entries).

Member: glutamate synthase (NADH) (EC 1.4.1.14). Genes: glt1 (TRIREDRAFT_122287, G0RL51)
  2 L-glutamate + NAD(+) = L-glutamine + 2-oxoglutarate + NADH + H(+) [RHEA:13753]
